One subsystem of AGORA2 Beduini massiliensis DSM 100188, a genome-scale metabolic model of Beduini massiliensis DSM 100188, version 2.01: 21 reactions and 12 genes.

1. Carbamoyl-Phosphate Synthase (Glutamine-Hydrolysing), EC 6.3.5.5
   2 ATP + L-glutamine + H2O + Bicarbonate -> 2 ADP + Carbamoyl phosphate + L-glutamate + 2 H+ + phosphate  (cytosol)
   Genes: (BN1225_RS01385 or BN1225_RS05735) and BN1225_RS05740

2. aspartate carbamoyltransferase, EC 2.1.3.2
   L-aspartate + Carbamoyl phosphate -> N-Carbamoyl-L-aspartate + H+ + phosphate  (cytosol)
   Genes: BN1225_RS04540

3. Dihydroorotase, EC 3.5.2.3
   (S)-dihydroorotate + H2O <-> N-Carbamoyl-L-aspartate + H+  (cytosol)
   Genes: BN1225_RS04535

4. CTP Synthase (Glutamine), EC 6.3.4.2
   ATP + L-glutamine + H2O + UTP -> ADP + CTP + L-glutamate + 2 H+ + phosphate  (cytosol)
   Genes: BN1225_RS05695

5. dihydoorotic acid dehydrogenase NAD
   (S)-dihydroorotate + NAD+ <-> H+ + NADH + Orotate  (cytosol)
   Genes: BN1225_RS04530 or BN1225_RS04525

6. Orotidine-5-phosphate pyrophosphate phosphoribosyltransferase, EC 2.4.2.10
   Orotate + 5-Phospho-alpha-D-ribose 1-diphosphate -> Orotidine 5-phosphate + Diphosphate  (cytosol)
   Genes: BN1225_RS04510

7. Orotidine-5-Phosphate Decarboxylase, EC 4.1.1.23
   H+ + Orotidine 5-phosphate -> CO2 + UMP  (cytosol)
   Genes: BN1225_RS04520

8. Uridine Kinase (ATP:Uridine), EC 2.7.1.213, 2.7.1.48
   ATP + Uridine -> ADP + H+ + UMP  (cytosol)
   Genes: BN1225_RS02350 or BN1225_RS14190

9. cytidine kinase (dCTP:Cytidine), EC 2.7.1.48
   Cytidine + dCTP -> CMP + dCDP + H+  (cytosol)
   Genes: BN1225_RS14190 or BN1225_RS02350

10. cytidine kinase (dUTP:Cytidine), EC 2.7.1.48
   Cytidine + dUTP -> CMP + dUDP + H+  (cytosol)
   Genes: BN1225_RS02350 or BN1225_RS14190

11. cytidine kinase (dATP:Cytidine), EC 2.7.1.48
   Cytidine + dATP -> CMP + dADP + H+  (cytosol)
   Genes: BN1225_RS02350 or BN1225_RS14190

12. cytidine kinase (dGTP:Cytidine), EC 2.7.1.48
   Cytidine + dGTP -> CMP + dGDP + H+  (cytosol)
   Genes: BN1225_RS14190 or BN1225_RS02350

13. cytidine kinase (dTTP:Cytidine), EC 2.7.1.48
   Cytidine + dTTP -> CMP + dTDP + H+  (cytosol)
   Genes: BN1225_RS02350 or BN1225_RS14190

14. uridine kinase (GTP:Uridine), EC 2.7.1.48
   GTP + Uridine -> GDP + H+ + UMP  (cytosol)
   Genes: BN1225_RS02350 or BN1225_RS14190

15. uridine kinase (ITP:Uridine), EC 2.7.1.48
   ITP(3-) + Uridine -> H+ + IDP(3-) + UMP  (cytosol)
   Genes: BN1225_RS14190 or BN1225_RS02350

16. uridine kinase (UTP:Uridine), EC 2.7.1.48
   Uridine + UTP -> H+ + UDP + UMP  (cytosol)
   Genes: BN1225_RS14190 or BN1225_RS02350

17. uridine kinase (dCTP:Uridine), EC 2.7.1.48
   dCTP + Uridine -> dCDP + H+ + UMP  (cytosol)
   Genes: BN1225_RS02350 or BN1225_RS14190

18. uridine kinase (dUTP:Uridine), EC 2.7.1.48
   dUTP + Uridine -> dUDP + H+ + UMP  (cytosol)
   Genes: BN1225_RS14190 or BN1225_RS02350

19. uridine kinase (dATP:Uridine), EC 2.7.1.48
   dATP + Uridine -> dADP + H+ + UMP  (cytosol)
   Genes: BN1225_RS14190 or BN1225_RS02350

20. uridine kinase (dGTP:Uridine), EC 2.7.1.48
   dGTP + Uridine -> dGDP + H+ + UMP  (cytosol)
   Genes: BN1225_RS14190 or BN1225_RS02350

21. uridine kinase (dTTP:Uridine), EC 2.7.1.48
   dTTP + Uridine -> dTDP + H+ + UMP  (cytosol)
   Genes: BN1225_RS14190 or BN1225_RS02350

Subsystem: Pyrimidine synthesis